# 3-beta-HSD 1 (CG7724, Dmel\CG7724, UniProt Q9VVE3)

Organism: Drosophila melanogaster
EC: 1.1.1.145

## Reactions catalysed
17a-Hydroxypregnenolone + NAD => 17-Hydroxyprogesterone + NADH + Hydrogen Ion
Dehydroepiandrosterone + NAD => Androstenedione + NADH + Hydrogen Ion